Stx6
Organism: Rattus norvegicus (translated from human by orthology)
Identifier: Q63635
Protein name: Syntaxin-6

Regulation collected from pathway and interaction resources:
1. A6J4J4 acts on Stx6 [SPIKE; PMID 17525332]
2. A0A0G2JSI8 regulates transcription of Stx6 [HTRIdb; PMID 20610535]
3. Foxp3 regulates transcription of Stx6 [HTRIdb; PMID 20554955]
4. Trim28 (Transcription intermediary factor 1-beta) regulates transcription of Stx6 [PAZAR; PMID 17542650]
5. Binding partners, no direction known: A0A0G2JUD1 [HINT, HuRI, IntAct; PMID 33961781, 32296183]; A6HZC7 [DIP, HINT, IntAct; PMID 23932592]; Gopc [HPRD, SPIKE; PMID 11384996, 16189514]; Gosr2 [HINT, IntAct; PMID 33961781, 25416956]; Napb [HINT, IntAct; PMID 33961781, 21516116, 25416956]; Nsf [HINT, SPIKE; PMID 20562859, 33961781, 35271311]; Snap23 [HINT, HPRD, SPIKE; PMID 11001914, 35271311, 16189514]; Snap29 [HINT, HPRD, IntAct; PMID 25419848, 33422265, 33961781, 11423532, 9880331]; Stx12 [HINT, Lit-BM-17; PMID 17159904, 33961781, 35271311, 26186194]; Stx7 [HPRD, SPIKE; PMID 11278762, 16189514]; Vamp4 [HINT, HPRD, IntAct, SPIKE; PMID 19557002, 25419848, 33961781, 10359608, 11839770, 16189514]